Benzoate degradation in Muribaculaceae bacterium sp2 (metagenomic species pangenome msp_0653)
Subsystem of Gut microbiome atlas model msp_0653, a genome-scale metabolic model of Muribaculaceae bacterium sp2 (metagenomic species pangenome msp_0653). It holds 7 reactions.
The model file names no subsystems; reactions are grouped by the subsystem or pathway that their identifiers have in BiGG, VMH, KEGG or MetaCyc, so a group may be only a fragment of its pathway.

- NADPH + H+ + Acetoacetyl-CoA → NADP + (S)-3-Hydroxybutyryl-CoA in the cytosol. (S)-3-Hydroxybutanoyl-CoA:NADP+ oxidoreductase (EC 1.1.1.157), no gene assigned.
- H2O + 2-Hydroxymuconic semialdehyde → Formate + H+ + Oxopent-4-enoate in the cytosol. 2-hydroxymuconic semi-aldehyde (EC 3.7.1.9), no gene assigned.
- H+ + Glutaconyl-1-CoA → CO2 + Crotonyl-CoA in the cytosol. Glutaconyl-1-CoA carboxy-lyase (EC 4.1.1.70), no gene assigned.
- H+ + 4-Carboxymuconolactone ⇌ CO2 + 3-oxoadipate-enol-lactone in the cytosol. 4-Carboxymuconolactone carboxy-lyase (EC 4.1.1.44), no gene assigned.
- H2O + 3-oxoadipate-enol-lactone → H+ + 3-Oxoadipate in the cytosol. 4-Carboxymethylbut-3-en-4-olide enol-lactonohydrolase (EC 3.1.1.24), no gene assigned.
- NAD + 2-Hydroxy-2-hydropyrone-4,6-dicarboxylate → NADH + H+ + 2-Pyrone-4,6-dicarboxylate in the cytosol. 2-Hydroxy-2-hydropyrone-4,6-dicarboxylate:NAD+ 6-oxidoreductase (EC 1.2.1.45), no gene assigned.
- NADP + 2-Hydroxy-2-hydropyrone-4,6-dicarboxylate ⇌ NADPH + H+ + 2-Pyrone-4,6-dicarboxylate in the cytosol. 2-Hydroxy-2-hydropyrone-4,6-dicarboxylate:NADP+ 6-oxidoreductase (EC 1.2.1.45), no gene assigned.